Organism: Vreelandella populi. Proteins placed by automatic annotation (unreviewed entries).

Member: aldose 1-epimerase (EC 5.1.3.3). Genes: ELY37_04055 (A0A433LDJ0)
  alpha-D-glucose = beta-D-glucose [RHEA:10264]

Pathway: hexose metabolism (carbohydrate metabolism) in Vreelandella populi.
